MapMan bin: Coenzyme metabolism > NAD/NADP biosynthesis > NAD homeostasis > nicotinate N-methyltransferase
Species: Solanum tuberosum
Database: MapMan bin assignment (PLAZA 5.0)
Identifier: 7.9.6.1
Parent bin: Coenzyme metabolism > NAD/NADP biosynthesis > NAD homeostasis

Genes assigned to this bin (1):
- PGSC0003DMG400008591
